# RNA biosynthesis > RNA polymerase II-dependent transcription > transcription elongation > PAF1C transcription initiation and elongation complex > component CDC73/PHP

Organism: Oryza sativa Japonica Group
Source: MapMan bin assignment (MapMan store resource 541)

Genes assigned to this bin (1):
- LOC4333654 (protein CDC73 homolog)

Identifier: 15.3.5.1.5
Parent bin: RNA biosynthesis > RNA polymerase II-dependent transcription > transcription elongation > PAF1C transcription initiation and elongation complex
